L-alanine degradation via transaminase pathway in Colletotrichum trifolii

Class: Amino-acid degradation. Proteins placed by automatic annotation (unreviewed entries).

Other members. Genes: CTRI78_v005106 (A0A4R8RFQ9)
